Bacterial secretion system - Pseudomonas wenzhouensis
KEGG pathway pwz03070
Organism: Pseudomonas wenzhouensis (Prokaryotes > Bacteria > other Gammaproteobacteria > Pseudomonas)
Genes are placed on KEGG's reference pathway by orthology. The organism may not use every step.
Class: Environmental Information Processing > Membrane transport

Genes
J7655_03065: TolC family outer membrane protein [K12340]
J7655_03410: type II secretion system F family protein [K02455]
J7655_20305: type II/IV secretion system protein [K02454; EC 7.4.2.8]
secD (J7655_15810): protein translocase subunit SecD [K03072]
secF (J7655_15805): protein translocase subunit SecF [K03074]
secE (J7655_18430): preprotein translocase subunit SecE [K03073]
secG (J7655_16600): preprotein translocase subunit SecG [K03075]
secY (J7655_18265): preprotein translocase subunit SecY [K03076]
yajC (J7655_15815): preprotein translocase subunit YajC [K03210]
yidC (J7655_00605): membrane protein insertase YidC [K03217]
secA (J7655_04390): preprotein translocase subunit SecA [K03070; EC 7.4.2.8]
ftsY (J7655_19750): signal recognition particle-docking protein FtsY [K03110]
secB (J7655_20105): protein-export chaperone SecB [K03071]
ffh (J7655_15550): signal recognition particle protein [K03106; EC 3.6.5.4]
tatA (J7655_02630): twin-arginine translocase TatA/TatE family subunit [K03116]
tatB (J7655_02625): Sec-independent protein translocase subunit TatB [K03117]
tatC (J7655_02620): twin-arginine translocase subunit TatC [K03118]
